Monoterpene biosynthesis

Organism: Oryza minuta
Source: Plant Reactome R-OMI-1119274; GO: monoterpene biosynthetic process (GO:0043693)

Inferred computationally, by protein orthology, from the curated rice pathway; names of forms and residue numbers follow that pathway's proteins.

Parent pathway: Secondary metabolism

Steps:

Reaction 1: (-)-(4S)-limonene synthase (plastid)
Reaction: GPP -> (-)-limonene + PPi
Location: plastid stroma
Catalysed by: MiLcomp125571_c0_seq1, (4S)-limonene synthase activity (EC 4.2.3.16)
Where:
  GPP = geranyl diphosphate
  (-)-limonene = (4S)-limonene

Genes (1): MiLcomp125571_c0_seq1